Gut microbiome atlas model msp_0666: Nitrogen metabolism
Organism: unclassified Coriobacteriia (metagenomic species pangenome msp_0666)
7 reactions.
The model file names no subsystems; reactions are grouped by the subsystem or pathway that their identifiers have in BiGG, VMH, KEGG or MetaCyc, so a group may be only a fragment of its pathway.

reaction | equation | compartment | EC | gene rule | PMID
rxn00102: Carbonic acid hydro-lyase | H+ + H2CO3 ⇌ H2O + CO2 | cytosol | 4.2.1.1 | - | -
rxn00109: Ammonia:(acceptor) oxidoreductase | NADH + 2 H+ + Hydroxylamine → H2O + NAD + NH3 | cytosol | 1.7.1.10, 1.7.99.1 | - | -
rxn00388: Nitrile aminohydrolase | 2 H2O + R-CN ⇌ NH3 + Carboxylic acid | cytosol | 3.5.5.1, 3.5.5.2, 3.5.5.5, 3.5.5.7 | - | -
rxn01016: ATP:carbamate phosphotransferase | ADP + Carbamoylphosphate → ATP + H+ + Carbamate | cytosol | 2.7.2.2 | - | -
rxn03978: ammonia:ferricytochrome-c oxidoreductase | 2 H2O + NH3 + 6 Cytochrome c3+ → 8 H+ + Nitrite + 6 Cytochrome c2+ | cytosol | 1.7.2.2 | - | -
rxn05894: Nitrite:ferredoxin oxidoreductase | 2 H+ + Nitrate + 2 Reducedferredoxin → H2O + Nitrite + 2 Oxidizedferredoxin | cytosol | 1.7.7.2 | - | -
rxn06874: reduced ferredoxin:dinitrogen oxidoreductase (ATP-hydrolysing) | 16 H2O + 16 ATP + N2 + 8 Reducedferredoxin ⇌ 16 ADP + 16 Phosphate + 2 NH3 + 6 H+ + 8 Oxidizedferredoxin + H2 | cytosol | 1.18.6.1 | - | -